L-asparagine biosynthesis in Clostridium muellerianum

Class: Amino-acid biosynthesis. Proteins placed by automatic annotation (unreviewed entries).

Sub-pathway: L-asparagine from L-aspartate (ammonia route)
Step 1 of 1: aspartate--ammonia ligase (EC 6.3.1.1). Genes: asnA (HBE96_03645, A0A7Y0EE36)
  L-aspartate + NH4(+) + ATP = L-asparagine + AMP + diphosphate + H(+) [RHEA:11372]
